EMBL GEMs Paenibacillus stellifer DSM 14472: Nitrogen metabolism
Organism: Paenibacillus stellifer DSM 14472
8 reactions and 5 genes.
The model file names no subsystems; reactions are grouped by the subsystem or pathway that their identifiers have in BiGG, VMH, KEGG or MetaCyc, so a group may be only a fragment of its pathway.

- Allantoin + H2O -> Allantoate + H+ in the cytosol. Allantoinase (EC 3.5.2.5), encoded by WP_038694454.1.
- Menaquinol 8 [cytosol] + Nitrate [periplasm] -> Menaquinone 8 [cytosol] + H2O [periplasm] + Nitrite [periplasm]. Nitrate reductase (Menaquinol-8) (periplasm) (EC 1.7.99.4), no gene assigned.
- 3 Ubiquinol-8 [cytosol] + 2 H+ [periplasm] + Nitrite [periplasm] -> 3 Ubiquinone-8 [cytosol] + 2 H2O [periplasm] + Ammonium [periplasm]. Nitrite Reductase (Ubiquinole-8, periplasm), no gene assigned.
- NADH + 2 Nitric oxide + 2 O2 -> H+ + NAD+ + 2 Nitrate in the cytosol. Nitric oxide dioxygenase (EC 1.14.12.17), encoded by WP_038696041.1.
- 2 H+ + Nitrate + 2 Reduced ferredoxin -> H2O + Nitrite + 2 Oxidized ferredoxin in the cytosol. Ferredoxin-nitrate reductase (EC 1.7.7.2), encoded by WP_038696014.1.
- 8 H+ + Nitrite + 6 Reduced ferredoxin -> 2 H2O + Ammonium + 6 Oxidized ferredoxin in the cytosol. Ferredoxin-Nitrite Reductase (EC 1.7.7.1), encoded by WP_038699156.1.
- NADPH + 2 Nitric oxide + 2 O2 -> H+ + NADP+ + 2 Nitrate in the cytosol. Nitric oxide dioxygenase (EC 1.14.12.17), encoded by WP_038696041.1.
- 2 H+ + H2O + (-)-Ureidoglycolate -> CO2 + Glyoxylate + 2 Ammonium in the cytosol. Ureidoglycolate hydrolase (EC 3.5.3.19), encoded by WP_038694455.1.